Protein neddylation in Blastobotrys ciferrii

Class: Protein modification. Proteins placed by automatic annotation (unreviewed entries).

Other members. Genes: TRICI_003575 (A0A642V3F4), TRICI_002642 (A0A642V6N2)
